Histidine metabolism in Bartonella florencae R4
Subsystem of EMBL GEMs Bartonella florencae R4, a genome-scale metabolic model of Bartonella florencae R4. It holds 4 reactions and 2 genes.
The model file names no subsystems; reactions are grouped by the subsystem or pathway that their identifiers have in BiGG, VMH, KEGG or MetaCyc, so a group may be only a fragment of its pathway.

1. Histidase r, EC 4.3.1.3
   L-Histidine → Ammonium + Urocanate  (cytosol)
   Genes: WP_019218528.1

2. Urocanase, EC 4.2.1.49
   H2O + Urocanate → 4-Imidazolone-5-propanoate  (cytosol)

3. Imidazolonepropionase, EC 3.5.2.7
   H2O + 4-Imidazolone-5-propanoate → H+ + N-Formimidoyl-L-glutamate  (cytosol)

4. Phosphoribosylpyrophosphate synthetase, EC 2.7.6.1
   ATP + Alpha-D-Ribose 5-phosphate ⇌ AMP + H+ + 5-Phospho-alpha-D-ribose 1-diphosphate  (cytosol)
   Genes: WP_019218941.1